Malonyl-CoA biosynthesis in Fusobacterium hominis

Class: Lipid metabolism. Proteins placed by automatic annotation (unreviewed entries).

Sub-pathway: malonyl-CoA from acetyl-CoA
Step 1 of 1: biotin carboxylase (EC 6.3.4.14). Genes: accC (H9Q81_06085, A0A7G9GUS5)
  N(6)-biotinyl-L-lysyl-[protein] + hydrogencarbonate + ATP = N(6)-carboxybiotinyl-L-lysyl-[protein] + ADP + phosphate + H(+) [RHEA:13501]
Step 1 of 1: acetyl-CoA carboxytransferase (EC 2.1.3.15). Genes: accD (H9Q81_00660, A0A7G9GX53), accA (H9Q81_00665, A0A7G9GX54)
  N(6)-carboxybiotinyl-L-lysyl-[protein] + acetyl-CoA = N(6)-biotinyl-L-lysyl-[protein] + malonyl-CoA [RHEA:54728]
